Pathway: Glycolysis / Gluconeogenesis - Pyrus x bretschneideri (Chinese white pear)
KEGG pathway pxb00010
Organism: Pyrus x bretschneideri (Chinese white pear) (Eukaryotes > Plants > Eudicots > Rose family)
Derived from the reference map by orthology, which does not show that the pathway is active here.
Class: Metabolism > Carbohydrate metabolism

Glycolysis is the process of converting glucose into pyruvate and generating small amounts of ATP (energy) and NADH (reducing power). It is a central pathway that produces important precursor metabolites: six-carbon compounds of glucose-6P and fructose-6P and three-carbon compounds of glycerone-P, glyceraldehyde-3P, glycerate-3P, phosphoenolpyruvate, and pyruvate. Acetyl-CoA, another important precursor metabolite, is produced by oxidative decarboxylation of pyruvate. When the enzyme genes of this pathway are examined in completely sequenced genomes, the reaction steps of three-carbon compounds from glycerone-P to pyruvate form a conserved core module, which is found in almost all organisms and which sometimes contains operon structures in bacterial genomes. Gluconeogenesis is a synthesis pathway of glucose from noncarbohydrate precursors. It is essentially a reversal of glycolysis with minor variations of alternative paths.

Pyruvate oxidation, pyruvate => acetyl-CoA (module M00307, complete in this genome)
1) Pyruvate + Thiamin diphosphate => 2-(alpha-Hydroxyethyl)thiamine diphosphate. Pyruvate + Thiamin diphosphate <=> 2-(alpha-Hydroxyethyl)thiamine diphosphate + CO2 (R00014, EC 1.2.4.1, 4.1.1.1). Catalysed by pyruvate dehydrogenase E1 component subunit alpha: 103950967, 103956356; pyruvate dehydrogenase E1 component subunit beta: 103940591, 103929038; pyruvate decarboxylase: 103948850, 103931243, 103944123, 103965128, 103958998.
2) 2-(alpha-Hydroxyethyl)thiamine diphosphate + Enzyme N6-(lipoyl)lysine <=> [Dihydrolipoyllysine-residue acetyltransferase] S-acetyldihydrolipoyllysine + Thiamin diphosphate (R03270, EC 1.2.4.1). Catalysed by pyruvate dehydrogenase E1 component subunit alpha: 103950967, 103956356; pyruvate dehydrogenase E1 component subunit beta: 103940591, 103929038.
3) [Dihydrolipoyllysine-residue acetyltransferase] S-acetyldihydrolipoyllysine <=> Acetyl-CoA + Enzyme N6-(dihydrolipoyl)lysine. Acetyl-CoA + Enzyme N6-(dihydrolipoyl)lysine <=> CoA + [Dihydrolipoyllysine-residue acetyltransferase] S-acetyldihydrolipoyllysine (R02569, EC 2.3.1.12). Catalysed by pyruvate dehydrogenase E2 component (dihydrolipoyllysine-residue acetyltransferase): 103934442, 103937730, 103932768, 103947462, 103964104, 103958420, 103958435, 103961546.
Alternative to steps 1-3: Pyruvate => Acetyl-CoA. Pyruvate + CoA + NAD+ <=> Acetyl-CoA + CO2 + NADH + H+ (R00209, EC 1.2.1.104). Catalysed by pyruvate dehydrogenase E1 component subunit alpha: 103950967, 103956356; pyruvate dehydrogenase E1 component subunit beta: 103940591, 103929038; dihydrolipoyl dehydrogenase: 103940492, 103961256, 103959321; pyruvate dehydrogenase E2 component (dihydrolipoyllysine-residue acetyltransferase): 103934442, 103937730, 103932768, 103947462, 103964104, 103958420, 103958435, 103961546.
4) Enzyme N6-(dihydrolipoyl)lysine <=> Enzyme N6-(lipoyl)lysine. Enzyme N6-(dihydrolipoyl)lysine + NAD+ <=> Enzyme N6-(lipoyl)lysine + NADH + H+ (R07618, EC 1.8.1.4). Catalysed by dihydrolipoyl dehydrogenase: 103940492, 103961256, 103959321.

Glycolysis (Embden-Meyerhof pathway), glucose => pyruvate (module M00001, partly present)
1) alpha-D-Glucose => alpha-D-Glucose 6-phosphate. ATP + alpha-D-Glucose <=> ADP + alpha-D-Glucose 6-phosphate (R01786, EC 2.7.1.1). Catalysed by hexokinase: 103931050, 103927847, 103945771, 103945774, 103935714, 103943909, 103929541, 103964651, 103964178, 103955886.
2) alpha-D-Glucose 6-phosphate <=> D-Fructose 6-phosphate (R13199, EC 5.3.1.9). Catalysed by glucose-6-phosphate isomerase: 103934542, 103954379, 103962764, 103955432.
3) D-Fructose 6-phosphate => D-Fructose 1,6-bisphosphate. ATP + D-Fructose 6-phosphate <=> ADP + D-Fructose 1,6-bisphosphate (R00756, EC 2.7.1.11). Catalysed by 6-phosphofructokinase 1: 103930313, 103930314, 103930315, 103930310, 103938414, 103936378, 103952760, 103939870, 103933051, 103957062.
4) D-Fructose 1,6-bisphosphate <=> Glycerone phosphate + D-Glyceraldehyde 3-phosphate (R01068, EC 4.1.2.13). Catalysed by fructose-bisphosphate aldolase, class I: 103944294, 103944293, 103947077, 103937074, 103948139, 103955182, 103955183, 103956472, 103966935, 103960023.
5) Glycerone phosphate <=> D-Glyceraldehyde 3-phosphate. D-Glyceraldehyde 3-phosphate <=> Glycerone phosphate (R01015, EC 5.3.1.1). Catalysed by triosephosphate isomerase (TIM): 103930334, 103930335, 103944912, 103948425, 103935459, 103938349, 103958482.
6) D-Glyceraldehyde 3-phosphate <=> 3-Phospho-D-glyceroyl phosphate. D-Glyceraldehyde 3-phosphate + Orthophosphate + NAD+ <=> 3-Phospho-D-glyceroyl phosphate + NADH + H+ (R01061, EC 1.2.1.12). Catalysed by glyceraldehyde 3-phosphate dehydrogenase (phosphorylating): 103949900, 103941710, 103929122.
7) 3-Phospho-D-glyceroyl phosphate <=> 3-Phospho-D-glycerate. Reaction R01512. No gene is listed for this step.
8) 3-Phospho-D-glycerate <=> 2-Phospho-D-glycerate. 2-Phospho-D-glycerate <=> 3-Phospho-D-glycerate (R01518, EC 5.4.2.11, 5.4.2.12). Catalysed by 2,3-bisphosphoglycerate-dependent phosphoglycerate mutase: 103937271, 103962217, 103967015, 103956146, 103959041; 2,3-bisphosphoglycerate-independent phosphoglycerate mutase: 103930255, 103960166; 2,3-bisphosphoglycerate-dependent phosphoglycerate mutase: 103956503, 103956512, 103956504.
9) 2-Phospho-D-glycerate <=> Phosphoenolpyruvate. 2-Phospho-D-glycerate <=> Phosphoenolpyruvate + H2O (R00658, EC 4.2.1.11). Catalysed by enolase 1/2/3: 103944315, 103938270, 103930095, 103955166, 103963241, 103929825, 103963431.
10) Phosphoenolpyruvate => Pyruvate. ATP + Pyruvate <=> ADP + Phosphoenolpyruvate (R00200, EC 2.7.1.40). Catalysed by pyruvate kinase: 103929767, 103943246, 103928070, 103942880, 103951719, 103943477, 103931449, 103927662, 103962473, 103951722, 103964356, 103964761, 103958185, 103964894.

Gluconeogenesis, oxaloacetate => fructose-6P (module M00003, partly present)
1) Oxaloacetate => Phosphoenolpyruvate. ATP + Oxaloacetate <=> ADP + Phosphoenolpyruvate + CO2 (R00341, EC 4.1.1.49). Catalysed by phosphoenolpyruvate carboxykinase (ATP): 103947643, 103935381.
2) Phosphoenolpyruvate <=> 2-Phospho-D-glycerate. Reaction R00658 (103944315, 103938270, 103930095, 103955166, 103963241, 103929825, 103963431), as in step 9 of module M00001.
3) 2-Phospho-D-glycerate <=> 3-Phospho-D-glycerate. Reaction R01518 (103937271, 103962217, 103967015, 103956146, 103959041, 103930255, 103960166, 103956503, 103956512, 103956504), as in step 8 of module M00001.
4) 3-Phospho-D-glycerate <=> 3-Phospho-D-glyceroyl phosphate. Reaction R01512. No gene is listed for this step.
5) 3-Phospho-D-glyceroyl phosphate <=> D-Glyceraldehyde 3-phosphate. Reaction R01061 (103949900, 103941710, 103929122), as in step 6 of module M00001.
6) D-Glyceraldehyde 3-phosphate <=> Glycerone phosphate. Reaction R01015 (103930334, 103930335, 103944912, 103948425, 103935459, 103938349, 103958482), as in step 5 of module M00001.
7) Glycerone phosphate + D-Glyceraldehyde 3-phosphate <=> D-Fructose 1,6-bisphosphate. Reaction R01068 (103944294, 103944293, 103947077, 103937074, 103948139, 103955182, 103955183, 103956472, 103966935, 103960023), as in step 4 of module M00001.
8) D-Fructose 1,6-bisphosphate => D-Fructose 6-phosphate. D-Fructose 1,6-bisphosphate + H2O <=> D-Fructose 6-phosphate + Orthophosphate (R00762, EC 3.1.3.11). Catalysed by fructose-1,6-bisphosphatase I: 103949429, 103945335, 103935582, 103958011, 103956105, 103959613, 103959618.

Further reactions
alpha-D-Glucose <=> beta-D-Glucose (R01602, EC 5.1.3.3). Catalysed by aldose 1-epimerase: 103950569, 103946927, 103938744, 103958817.
beta-D-Glucose => beta-D-Glucose 6-phosphate. ATP + beta-D-Glucose <=> ADP + beta-D-Glucose 6-phosphate (R01600, EC 2.7.1.1). Catalysed by hexokinase: 103931050, 103927847, 103945771, 103945774, 103935714, 103943909, 103929541, 103964651, 103964178, 103955886.
alpha-D-Glucose 6-phosphate <=> beta-D-Glucose 6-phosphate (R02739, EC 5.1.3.15, 5.3.1.9). Catalysed by glucose-6-phosphate 1-epimerase: 103943737, 103928876, 103949362, 103942583, 103945403, 103938716, 103932809, 103960982, 103965878, 103960842, 103959720, 103960247, 103941717; glucose-6-phosphate isomerase: 103934542, 103954379, 103962764, 103955432.
alpha-D-Glucose 6-phosphate <=> beta-D-Fructose 6-phosphate (R02740, EC 5.3.1.9). Catalysed by glucose-6-phosphate isomerase: 103934542, 103954379, 103962764, 103955432.
D-Fructose 6-phosphate <=> D-Fructose 1,6-bisphosphate. Diphosphate + D-Fructose 6-phosphate <=> Orthophosphate + D-Fructose 1,6-bisphosphate (R00764, EC 2.7.1.90). Catalysed by diphosphate-dependent phosphofructokinase: 103948223, 103947241, 103954969, 103961777.
D-Glyceraldehyde 3-phosphate => 3-Phospho-D-glycerate. D-Glyceraldehyde 3-phosphate + NADP+ + H2O <=> 3-Phospho-D-glycerate + NADPH + H+ (R01058, EC 1.2.1.9). Catalysed by glyceraldehyde-3-phosphate dehydrogenase (NADP+): 103949095, 103955971.
2,3-Bisphospho-D-glycerate => 2-Phospho-D-glycerate. 2,3-Bisphospho-D-glycerate + H2O <=> 2-Phospho-D-glycerate + Orthophosphate (R09532, EC 3.1.3.80). Catalysed by multiple inositol-polyphosphate phosphatase / 2,3-bisphosphoglycerate 3-phosphatase: 103937111.
Pyruvate <=> Phosphoenolpyruvate. ATP + Pyruvate + Orthophosphate <=> AMP + Phosphoenolpyruvate + Diphosphate (R00206, EC 2.7.9.1). Catalysed by pyruvate, orthophosphate dikinase: 103943577, 103943578, 103932122, 103958520.
Acetate => Acetyl-CoA. ATP + Acetate + CoA <=> AMP + Diphosphate + Acetyl-CoA (R00235, EC 6.2.1.1). Catalysed by acetyl-CoA synthetase: 103936987, 103966615; acetate/butyrate---CoA ligase: 103940498, 103959327.
2-(alpha-Hydroxyethyl)thiamine diphosphate => Acetaldehyde. Acetaldehyde + Thiamin diphosphate <=> 2-(alpha-Hydroxyethyl)thiamine diphosphate (R00755, EC 4.1.1.1). Catalysed by pyruvate decarboxylase: 103948850, 103931243, 103944123, 103965128, 103958998.
Acetaldehyde <=> Acetate. Acetaldehyde + NAD+ + H2O <=> Acetate + NADH + H+ (R00710, EC 1.2.1.3). Catalysed by aldehyde dehydrogenase (NAD+): 103953515, 103953517, 103946793, 103938024, 103967503, 103967515, 103941661, 103966741; aldehyde dehydrogenase family 7 member A1: 103950259, 103929705.
(S)-Lactate <=> Pyruvate. (S)-Lactate + NAD+ <=> Pyruvate + NADH + H+ (R00703, EC 1.1.1.27). Catalysed by L-lactate dehydrogenase: 103943134, 103959502.
Ethanol <=> Acetaldehyde. Ethanol + NADP+ <=> Acetaldehyde + NADPH + H+ (R00746, EC 1.1.1.2). Catalysed by alcohol dehydrogenase (NADP+): 103937228, 103938142, 103938143, 103949384, 103949387, 103949388, 103943162, 103949385, 103949386.
Ethanol <=> Acetaldehyde. Ethanol + NAD+ <=> Acetaldehyde + NADH + H+ (R00754, EC 1.1.1.1). Catalysed by alcohol dehydrogenase: 103946843, 103950703; S-(hydroxymethyl)glutathione dehydrogenase / alcohol dehydrogenase: 103927182, 103940527, 103959983; alcohol dehydrogenase class-P: 103966279, 103961574, 103939570, 103951144, 103951140, 103951141, 103966275.
D-Glucose 1-phosphate <=> alpha-D-Glucose 6-phosphate (R00959, EC 5.4.2.2). Catalysed by phosphoglucomutase: 103943049, 103960494.

Modules complete in this genome
Pyruvate oxidation, pyruvate => acetyl-CoA (M00307)
